Tetrahydrofolate biosynthesis in Mucilaginibacter gotjawali

Class: Cofactor biosynthesis. Proteins placed by automatic annotation (unreviewed entries).

Sub-pathway: 2-amino-4-hydroxy-6-hydroxymethyl-7,8-dihydropteridine diphosphate from 7,8-dihydroneopterin triphosphate
Step 3 of 4: dihydroneopterin aldolase (EC 4.1.2.25). Genes: folB (MgSA37_02706, A0A0X8X2Q9)
  7,8-dihydroneopterin = 6-hydroxymethyl-7,8-dihydropterin + glycolaldehyde [RHEA:10540]

Sub-pathway: 5,6,7,8-tetrahydrofolate from 7,8-dihydrofolate
Step 1 of 1: dihydrofolate reductase (EC 1.5.1.3). Genes: dfrA (MgSA37_03451, A0A110B074)
  (6S)-5,6,7,8-tetrahydrofolate + NADP(+) = 7,8-dihydrofolate + NADPH + H(+) [RHEA:15009]

Not placed at a step:
Other members. Genes: sulD (MgSA37_03414, A0A0X8X530), FHS11_002130 (A0A839SBY5), FHS11_004014 (A0A839SH21), FHS11_004047 (A0A839SJJ0)
